Pathway: Two-component system - Pseudomonas lijiangensis
KEGG pathway plij02020
Organism: Pseudomonas lijiangensis (Prokaryotes > Bacteria > other Gammaproteobacteria > Pseudomonas)
Projected from a reference pathway through KEGG orthologs, so not all of it need apply to this organism.
Class: Environmental Information Processing > Signal transduction

[Interactions and regulation (reference wiring, genes placed by orthology)]
- Key: -> activation, -| inhibition, => induced expression, =| repressed expression, --- binding, -+- dissociation, ..> indirect effect, -/- lost interaction, ... state change.
- Orthophosphate is linked to phoR (relation type not given)
- phoR -> phoB (phosphorylation)
- Magnesium cation is linked to KQP88_18100 [phoQ] (relation type not given)
- KQP88_18100 [phoQ] -> KQP88_18105 [phoP] (phosphorylation)
- Polymyxin B is linked to KQP88_18100 [phoQ] (relation type not given)
- Potassium cation is linked to KQP88_23780 [envZ] (relation type not given)
- KQP88_23780 [envZ] -> ompR (phosphorylation)
- KQP88_18130 [rstB] -> KQP88_18135 [rstA] (phosphorylation)
- KQP88_17370 [cpxR] => KQP88_19140 [degP]
- csrA => KQP88_18035 [barA]
- KQP88_18035 [barA] -> uvrY (phosphorylation)
- Copper is linked to KQP88_05155 [cusS]/KQP88_11420 [cusS]/KQP88_15635 [cusS] (relation type not given)
- KQP88_05155 [cusS]/KQP88_11420 [cusS]/KQP88_15635 [cusS] -> KQP88_05160 [cusR]/KQP88_11425 [cusR]/KQP88_15630 [cusR] (phosphorylation)
- baeS -> KQP88_13275 [baeR] (phosphorylation)
- KQP88_13275 [baeR] =| KQP88_11880 [mdtA]; KQP88_11885 [mdtB]; KQP88_11890 [mdtC]
- KQP88_05790 [evgS]/KQP88_14070 [evgS] -> KQP88_14065 [evgA]/KQP88_18755 [evgA] (phosphorylation)
- L-Noradrenaline/L-Adrenaline -> KQP88_06890 [qseC]/KQP88_13405 [qseC]
- KQP88_06890 [qseC]/KQP88_13405 [qseC] -> KQP88_06895 [qseB]/KQP88_13410 [qseB] (phosphorylation)
- KQP88_06895 [qseB]/KQP88_13410 [qseB] => KQP88_25040 [fliC]/KQP88_15960 [fliC]; KQP88_25025 [fliA]/KQP88_15815 [fliA]; motA/KQP88_25045 [motA]/KQP88_15790 [motA]; KQP88_24985 [flhD]; flhC
- Potassium cation -> KQP88_14395 [kdpD]
- KQP88_14395 [kdpD] -> KQP88_14390 [kdpE] (phosphorylation)
- KQP88_14390 [kdpE] => kdpA; kdpB; kdpC; kdpF
- KQP88_19185 [tctE] -> KQP88_19190 [tctD] (phosphorylation)
- KQP88_19190 [tctD] => KQP88_19205 [tctA]; KQP88_19200 [tctB]; KQP88_19195 [tctC]
- KQP88_22235 [pprA] -> KQP88_22250 [pprB] (phosphorylation)
- KQP88_22250 [pprB] => KQP88_05190 [fimD]; KQP88_22295 [flp]; cpaB group (cpaB, KQP88_22285 [cpaC], KQP88_22280 [cpaE], KQP88_22275 [cpaF], KQP88_22270 [tadB], KQP88_22265 [tadC], KQP88_22260 [tadD], KQP88_22230 [tadG])
- Nitrogen is linked to glnL (relation type not given)
- glnL -> ntrC (phosphorylation)
- ntrC => glnA group (glnA, glnT, KQP88_23680 [glnA], KQP88_23690 [glnA], KQP88_16100 [glnA])
- Succinate/(S)-Malate/L-Aspartate is linked to KQP88_24270 [dctB]/KQP88_19375 [dctB] (relation type not given)
- KQP88_24270 [dctB]/KQP88_19375 [dctB] -> KQP88_24275 [dctD]/KQP88_19380 [dctD] (phosphorylation)
- KQP88_24275 [dctD]/KQP88_19380 [dctD] => dctA group (dctA, KQP88_04090 [dctA], KQP88_09740 [dctA], KQP88_18095 [dctA])
- KQP88_20655 [pilS] -> the complex of KQP88_20660 [pilR] + KQP88_20230 [rpoN] (phosphorylation)
- the complex of KQP88_20660 [pilR] + KQP88_20230 [rpoN] => KQP88_20510 [pilA]
- KQP88_00145 [kinB] -> algB (phosphorylation)
- algB => KQP88_04855 [algD]
- L-Noradrenaline/L-Adrenaline is linked to KQP88_06890 [qseC]/KQP88_13405 [qseC] (relation type not given)
- the complex of KQP88_23060 [pilJ] + KQP88_23055 [chpA] + KQP88_23065 [pilI] -> pilG; pilH (phosphorylation)
- the complex of KQP88_15800 [cheA]/KQP88_17475 [cheA] + KQP88_07975 [aer] group (KQP88_07975 [aer], KQP88_18255 [aer], KQP88_23380 [mcp], KQP88_23385 [mcp], KQP88_24825 [mcp], KQP88_25060 [mcp], KQP88_00555 [mcp], KQP88_00560 [mcp], KQP88_00565 [mcp], KQP88_00685 [mcp], KQP88_00885 [mcp], KQP88_01340 [mcp], KQP88_01385 [mcp], KQP88_02205 [mcp], KQP88_04125 [mcp], KQP88_06745 [mcp], KQP88_07170 [mcp], KQP88_07635 [mcp], KQP88_08055 [mcp], KQP88_08360 [mcp], KQP88_08730 [mcp], KQP88_08970 [mcp], KQP88_09490 [mcp], KQP88_09560 [mcp], KQP88_09980 [mcp], KQP88_10145 [mcp], KQP88_11110 [mcp], KQP88_11415 [mcp], KQP88_12020 [mcp], KQP88_13740 [mcp], KQP88_15250 [mcp], KQP88_15455 [mcp], KQP88_17135 [mcp], KQP88_17480 [mcp], KQP88_18910 [mcp], KQP88_20545 [mcp], KQP88_14320 [mcp], KQP88_17460 [mcp]) + KQP88_15770 [cheW]/KQP88_15775 [cheW]/KQP88_17485 [cheW] -> KQP88_15810 [cheY]/KQP88_17465 [cheY]; KQP88_10690 [cheB]/KQP88_15795 [cheB]/KQP88_17500 [cheB]; KQP88_05225 [cheV]/KQP88_15170 [cheV]/KQP88_16070 [cheV] (phosphorylation)
- KQP88_10690 [cheB]/KQP88_15795 [cheB]/KQP88_17500 [cheB] -| KQP88_07975 [aer] group (demethylation)
- cheR/KQP88_10685 [cheR]/KQP88_17490 [cheR] -> KQP88_07975 [aer] group (methylation)
- the complex of KQP88_05840 [wspA] + KQP88_05845 [wspB]/KQP88_05855 [wspD] + KQP88_05860 [wspE] -> KQP88_05870 [wspR]; KQP88_05865 [wspF] (phosphorylation)
- KQP88_05865 [wspF] -| KQP88_05840 [wspA] (demethylation)
- KQP88_05870 [wspR] is linked to 3',5'-Cyclic diGMP (relation type not given)
- KQP88_05850 [wspC] -> KQP88_05840 [wspA] (methylation)
- KQP88_01010 [algZ] -> KQP88_01015 [algR] (phosphorylation)
- KQP88_01015 [algR] => KQP88_04855 [algD]
- fleQ => KQP88_15930 [flrB]
- KQP88_15930 [flrB] -> KQP88_15925 [flrC] (phosphorylation)
- KQP88_20230 [rpoN] => KQP88_15930 [flrB]
- KQP88_20230 [rpoN] => KQP88_18865 [aauS]
- KQP88_18865 [aauS] -> KQP88_18870 [aauR] (phosphorylation)
- KQP88_18870 [aauR] => KQP88_18860 [gltL]; KQP88_18855 [gltK]; KQP88_18850 [gltJ]; KQP88_18845 [gltI]
- L-Glutamate is linked to KQP88_18865 [aauS] (relation type not given)
- KQP88_03500 [regB] -> KQP88_03505 [regA] (phosphorylation)
- KQP88_03505 [regA] => KQP88_08305 [CYC]; petA; KQP88_20090 [CYTB]; KQP88_20085 [CYC1]; ccoN; ccoO; KQP88_07905 [ccoQ]/KQP88_07925 [ccoQ]; ccoP; KQP88_20910 [cydA]; cydB
- KQP88_17605 [sagS] -> KQP88_15880 [hptB] (phosphorylation)
- KQP88_15880 [hptB] -> KQP88_15885 [hsbR] (phosphorylation)
- KQP88_15885 [hsbR] -| KQP88_15890 [hsbA] (phosphorylation)
- KQP88_15890 [hsbA] -| flgM
- flgM -| KQP88_25025 [fliA]/KQP88_15815 [fliA]
- KQP88_14475 [two-component system, sensor histidine kinase] -> KQP88_15880 [hptB] (phosphorylation)

[Genes]
- phoR (KQP88_24515): phosphate regulon sensor histidine kinase PhoR [K07636; EC 2.7.13.3]
- phoB (KQP88_24510): phosphate regulon transcriptional regulator PhoB [K07657]
- KQP88_20375: alkaline phosphatase D family protein [K01113; EC 3.1.3.1]
- KQP88_24560: phosphate ABC transporter substrate-binding protein PstS family protein [K02040]
- pstS (KQP88_09525): phosphate ABC transporter substrate-binding protein PstS [K02040]
- KQP88_11855: phosphate ABC transporter substrate-binding/OmpA family protein [K02040]
- KQP88_18100: two-component sensor histidine kinase [K07637; EC 2.7.13.3]
- KQP88_18105: response regulator [K07660]
- KQP88_23780: HAMP domain-containing protein [K07638; EC 2.7.13.3]
- ompR (KQP88_23785): two-component system response regulator OmpR [K07659]
- KQP88_17370: response regulator transcription factor [K07662]
- KQP88_18130: HAMP domain-containing protein [K07639; EC 2.7.13.3]
- KQP88_18135: response regulator [K07661]
- KQP88_19140: DegQ family serine endoprotease [K04771; EC 3.4.21.107]
- baeS (KQP88_13270): sensor histidine kinase efflux regulator BaeS [K07642; EC 2.7.13.3]
- KQP88_13275: response regulator [K07664]
- KQP88_11880: MdtA/MuxA family multidrug efflux RND transporter periplasmic adaptor subunit [K07799]
- KQP88_11885: MdtB/MuxB family multidrug efflux RND transporter permease subunit [K07788]
- KQP88_11890: efflux RND transporter permease subunit [K07789]
- KQP88_05155: heavy metal sensor histidine kinase [K07644; EC 2.7.13.3]
- KQP88_11420: heavy metal sensor histidine kinase [K07644; EC 2.7.13.3]
- KQP88_15635: heavy metal sensor histidine kinase [K07644; EC 2.7.13.3]
- KQP88_05160: heavy metal response regulator transcription factor [K07665]
- KQP88_11425: heavy metal response regulator transcription factor [K07665]
- KQP88_15630: heavy metal response regulator transcription factor [K07665]
- KQP88_06890: sensor histidine kinase N-terminal domain-containing protein [K07645; EC 2.7.13.3]
- KQP88_13405: sensor histidine kinase N-terminal domain-containing protein [K07645; EC 2.7.13.3]
- KQP88_06895: response regulator [K07666]
- KQP88_13410: response regulator [K07666]
- KQP88_24985: flagellar transcriptional regulator FlhD [K02403]
- flhC (KQP88_24990): flagellar transcriptional regulator FlhC [K02402]
- KQP88_25040: FliC/FljB family flagellin [K02406]
- KQP88_15960: flagellin FliC [K02406]
- KQP88_25025: RNA polymerase sigma factor FliA [K02405]
- KQP88_15815: RNA polymerase sigma factor FliA [K02405]
- motA (KQP88_24995): flagellar motor stator protein MotA [K02556]
- KQP88_25045: MotA/TolQ/ExbB proton channel family protein [K02556]
- motA (KQP88_02690): flagellar motor stator protein MotA [K02556]
- KQP88_15790: flagellar motor protein [K02556]
- KQP88_14395: sensor histidine kinase KdpD [K07646; EC 2.7.13.3]
- KQP88_14390: response regulator [K07667]
- kdpA (KQP88_14410): potassium-transporting ATPase subunit KdpA [K01546]
- kdpB (KQP88_14405): potassium-transporting ATPase subunit KdpB [K01547; EC 7.2.2.6]
- kdpC (KQP88_14400): potassium-transporting ATPase subunit KdpC [K01548]
- kdpF (KQP88_14415): K(+)-transporting ATPase subunit F [K01545]
- KQP88_19185: sensor histidine kinase [K07649; EC 2.7.13.3]
- KQP88_19190: response regulator [K07774]
- KQP88_19205: tripartite tricarboxylate transporter permease [K07793]
- KQP88_19200: tripartite tricarboxylate transporter TctB family protein [K07794]
- KQP88_19195: tripartite tricarboxylate transporter substrate binding protein [K07795]
- KQP88_00260: COX15/CtaA family protein [K02259; EC 1.17.99.9]
- dnaA (KQP88_00005): chromosomal replication initiator protein DnaA [K02313]
- mprF (KQP88_06340): bifunctional lysylphosphatidylglycerol flippase/synthetase MprF [K14205; EC 2.3.2.3]
- KQP88_06370: OprD family porin [K18093; EC 3.4.21.-]
- KQP88_17250: NAD-dependent malic enzyme [K00027; EC 1.1.1.38]
- KQP88_01010: sensor histidine kinase [K08082; EC 2.7.13.3]
- KQP88_01015: LytTR family DNA-binding domain-containing protein [K08083]
- KQP88_04855: nucleotide sugar dehydrogenase [K00066; EC 1.1.1.132]
- KQP88_05800: response regulator [K07687]
- KQP88_18035: response regulator [K07678; EC 2.7.13.3]
- uvrY (KQP88_13450): UvrY/SirA/GacA family response regulator transcription factor [K07689]
- csrA (KQP88_06645): carbon storage regulator CsrA [K03563]
- csrA (KQP88_15350): carbon storage regulator CsrA [K03563]
- csrA (KQP88_16835): carbon storage regulator CsrA [K03563]
- KQP88_05790: transporter substrate-binding domain-containing protein [K07679; EC 2.7.13.3]
- KQP88_14070: transporter substrate-binding domain-containing protein [K07679; EC 2.7.13.3]
- KQP88_14065: response regulator transcription factor [K07690]
- KQP88_18755: response regulator transcription factor [K07690]
- KQP88_15590: beta-lactamase [K01467; EC 3.5.2.6]
- KQP88_22235: PAS domain-containing protein [K27076; EC 2.7.13.3]
- KQP88_22250: response regulator transcription factor [K27077]
- KQP88_05190: fimbrial biogenesis outer membrane usher protein [K07347]
- KQP88_22295: Flp family type IVb pilin [K02651]
- cpaB (KQP88_22290): Flp pilus assembly protein CpaB [K02279]
- KQP88_22285: type II and III secretion system protein family protein [K02280]
- KQP88_22280: pilus assembly protein [K02282]
- KQP88_22275: CpaF family protein [K02283; EC 7.4.2.8]
- KQP88_22270: type II secretion system F family protein [K12510]
- KQP88_22265: type II secretion system F family protein [K12511]
- KQP88_22260: hypothetical protein [K27079]
- KQP88_22230: hypothetical protein [K27080]
- KQP88_06065: [protein-PII] uridylyltransferase [K00990; EC 2.7.7.59]
- glnL (KQP88_01750): nitrogen regulation protein NR(II) [K07708; EC 2.7.13.3]
- ntrC (KQP88_01745): nitrogen regulation protein NR(I) [K07712]
- KQP88_23680: glutamine synthetase family protein [K01915; EC 6.3.1.2]
- KQP88_23690: glutamine synthetase family protein [K01915; EC 6.3.1.2]
- glnA (KQP88_01775): glutamate--ammonia ligase [K01915; EC 6.3.1.2]
- glnT (KQP88_11155): type III glutamate--ammonia ligase [K01915; EC 6.3.1.2]
- KQP88_16100: glutamine synthetase family protein [K01915; EC 6.3.1.2]
- KQP88_08550: TIGR00366 family protein [K02106]
- KQP88_03885: acetyl-CoA C-acetyltransferase [K00626; EC 2.3.1.9]
- KQP88_11780: acetyl-CoA C-acyltransferase [K00626; EC 2.3.1.9]
- KQP88_22195: acetyl-CoA C-acetyltransferase [K00626; EC 2.3.1.9]
- KQP88_24270: sensor histidine kinase [K10125; EC 2.7.13.3]
- KQP88_19375: sensor histidine kinase [K10125; EC 2.7.13.3]
- KQP88_24275: sigma-54 dependent transcriptional regulator [K10126]
- KQP88_19380: sigma-54 dependent transcriptional regulator [K10126]
- KQP88_04090: dicarboxylate/amino acid:cation symporter [K11103]
- KQP88_09740: dicarboxylate/amino acid:cation symporter [K11103]
- KQP88_18095: dicarboxylate/amino acid:cation symporter [K11103]
- dctA (KQP88_18155): C4-dicarboxylate transporter DctA [K11103]
- KQP88_20655: PAS domain-containing protein [K02668; EC 2.7.13.3]
- KQP88_20660: sigma-54 dependent transcriptional regulator [K02667]
- KQP88_20230: RNA polymerase factor sigma-54 [K03092]
- KQP88_20510: prepilin-type N-terminal cleavage/methylation domain-containing protein [K02650]
- KQP88_00145: PAS domain-containing protein [K11383; EC 2.7.13.3]
- algB (KQP88_00140): sigma-54-dependent response regulator transcription factor AlgB [K11384]
- KQP88_10685: protein-glutamate O-methyltransferase CheR [K00575; EC 2.1.1.80]
- cheR (KQP88_16065): protein-glutamate O-methyltransferase CheR [K00575; EC 2.1.1.80]
- KQP88_17490: protein-glutamate O-methyltransferase CheR [K00575; EC 2.1.1.80]
- KQP88_23380: methyl-accepting chemotaxis protein [K03406]
- KQP88_23385: methyl-accepting chemotaxis protein [K03406]
- KQP88_24825: methyl-accepting chemotaxis protein [K03406]
- KQP88_25060: methyl-accepting chemotaxis protein [K03406]
- KQP88_00555: methyl-accepting chemotaxis protein [K03406]
- KQP88_00560: methyl-accepting chemotaxis protein [K03406]
- KQP88_00565: methyl-accepting chemotaxis protein [K03406]
- KQP88_00685: PAS domain-containing methyl-accepting chemotaxis protein [K03406]
- KQP88_00885: methyl-accepting chemotaxis protein [K03406]
- KQP88_01340: methyl-accepting chemotaxis protein [K03406]
- KQP88_01385: methyl-accepting chemotaxis protein [K03406]
- KQP88_02205: methyl-accepting chemotaxis protein [K03406]
- KQP88_04125: methyl-accepting chemotaxis protein [K03406]
- KQP88_06745: methyl-accepting chemotaxis protein [K03406]
- KQP88_07170: methyl-accepting chemotaxis protein [K03406]
- KQP88_07635: methyl-accepting chemotaxis protein [K03406]
- KQP88_08055: methyl-accepting chemotaxis protein [K03406]
- KQP88_08360: PAS domain-containing methyl-accepting chemotaxis protein [K03406]
- KQP88_08730: cache domain-containing protein [K03406]
- KQP88_08970: methyl-accepting chemotaxis protein [K03406]
- KQP88_09490: methyl-accepting chemotaxis protein [K03406]
- KQP88_09560: methyl-accepting chemotaxis protein [K03406]
- KQP88_09980: methyl-accepting chemotaxis protein [K03406]
- KQP88_10145: CHASE3 domain-containing protein [K03406]
- KQP88_11110: methyl-accepting chemotaxis protein [K03406]
- KQP88_11415: methyl-accepting chemotaxis protein [K03406]
- KQP88_12020: methyl-accepting chemotaxis protein [K03406]
- KQP88_13740: PAS domain-containing methyl-accepting chemotaxis protein [K03406]
- KQP88_15250: methyl-accepting chemotaxis protein [K03406]
- KQP88_15455: methyl-accepting chemotaxis protein [K03406]
- KQP88_17135: methyl-accepting chemotaxis protein [K03406]
- KQP88_17480: MCP four helix bundle domain-containing protein [K03406]
- KQP88_18910: methyl-accepting chemotaxis protein [K03406]
- KQP88_20545: methyl-accepting chemotaxis protein [K03406]
- KQP88_14320: methyl-accepting chemotaxis protein [K03406]
- KQP88_17460: chemotaxis protein [K03406]
- KQP88_07975: methyl-accepting chemotaxis protein [K03776]
- KQP88_18255: methyl-accepting chemotaxis protein [K03776]
- KQP88_15770: chemotaxis protein CheW [K03408]
- KQP88_15775: chemotaxis protein CheW [K03408]
- KQP88_17485: chemotaxis protein CheW [K03408]
- KQP88_15800: chemotaxis protein CheA [K03407; EC 2.7.13.3]
- KQP88_17475: chemotaxis protein CheA [K03407; EC 2.7.13.3]
- KQP88_15810: chemotaxis response regulator CheY [K03413]
- KQP88_17465: response regulator [K03413]
- KQP88_10690: chemotaxis protein CheB [K03412; EC 3.1.1.61, 3.5.1.44]
- KQP88_15795: chemotaxis response regulator protein-glutamate methylesterase [K03412; EC 3.1.1.61, 3.5.1.44]
- KQP88_17500: chemotaxis response regulator protein-glutamate methylesterase [K03412; EC 3.1.1.61, 3.5.1.44]
- KQP88_05225: chemotaxis protein [K03415]
- KQP88_15170: chemotaxis protein CheV [K03415]
- KQP88_16070: chemotaxis protein CheV [K03415]
- KQP88_23060: type IV pili methyl-accepting chemotaxis transducer N-terminal domain-containing protein [K02660]
- KQP88_23065: chemotaxis protein CheW [K02659]
- KQP88_23055: Hpt domain-containing protein [K06596]
- pilG (KQP88_23075): twitching motility response regulator PilG [K02657]
- pilH (KQP88_23070): twitching motility response regulator PilH [K02658]
- KQP88_23050: chemotaxis protein CheW [K06598]
- KQP88_05850: chemotaxis protein CheR [K13486]
- KQP88_05840: methyl-accepting chemotaxis protein [K13487]
- KQP88_05845: chemotaxis protein CheW [K13488]
- KQP88_05855: chemotaxis protein CheW [K13489]
- KQP88_05860: hybrid sensor histidine kinase/response regulator [K13490]
- KQP88_05865: chemotaxis response regulator protein-glutamate methylesterase [K13491; EC 3.1.1.61]
- KQP88_05870: PleD family two-component system response regulator [K11444; EC 2.7.7.65]
- fleQ (KQP88_15935): transcriptional regulator FleQ [K10941]
- KQP88_15930: PAS domain-containing protein [K10942; EC 2.7.13.3]
- KQP88_15925: sigma-54 dependent transcriptional regulator [K10943]
- KQP88_18865: sensor histidine kinase [K17060; EC 2.7.13.3]
- KQP88_18870: sigma-54 dependent transcriptional regulator [K17061]
- KQP88_18860: amino acid ABC transporter ATP-binding protein [K10004; EC 7.4.2.1]
- KQP88_18855: ABC transporter permease subunit [K10002]
- KQP88_18850: amino acid ABC transporter permease [K10003]
- KQP88_18845: glutamate/aspartate ABC transporter substrate-binding protein [K10001]
- KQP88_01500: Crp/Fnr family transcriptional regulator [K10914]
- crp (KQP88_22055): cAMP-activated global transcriptional regulator CRP [K10914]
- glsB (KQP88_11020): glutaminase B [K01425; EC 3.5.1.2]
- KQP88_03500: sensor histidine kinase [K15011; EC 2.7.13.3]
- KQP88_03505: response regulator transcription factor [K15012]
- petA (KQP88_20095): ubiquinol-cytochrome c reductase iron-sulfur subunit [K00411; EC 7.1.1.8]
- KQP88_20090: cytochrome bc complex cytochrome b subunit [K00412]
- KQP88_20085: cytochrome c1 [K00413]
- KQP88_08305: c-type cytochrome [K08738]
- ccoN (KQP88_07915): cytochrome-c oxidase, cbb3-type subunit I [K00404; EC 7.1.1.9]
- ccoN (KQP88_07935): cytochrome-c oxidase, cbb3-type subunit I [K00404; EC 7.1.1.9]
- ccoO (KQP88_07910): cytochrome-c oxidase, cbb3-type subunit II [K00405]
- ccoO (KQP88_07930): cytochrome-c oxidase, cbb3-type subunit II [K00405]
- KQP88_07905: cbb3-type cytochrome c oxidase subunit 3 [K00407]
- KQP88_07925: cbb3-type cytochrome c oxidase subunit 3 [K00407]
- ccoP (KQP88_07900): cytochrome-c oxidase, cbb3-type subunit III [K00406]
- ccoP (KQP88_07920): cytochrome-c oxidase, cbb3-type subunit III [K00406]
- KQP88_20910: cytochrome ubiquinol oxidase subunit I [K00425; EC 7.1.1.7]
- cydB (KQP88_20905): cytochrome d ubiquinol oxidase subunit II [K00426; EC 7.1.1.7]
- KQP88_02605: TolC family outer membrane protein [K12340]
- KQP88_16045: TolC family protein [K12340]
- KQP88_20580: TolC family outer membrane protein [K12340]
- KQP88_08585: polysaccharide biosynthesis/export family protein [K01991]
- KQP88_08635: low molecular weight phosphotyrosine protein phosphatase [K25307; EC 3.1.3.48]
- KQP88_08630: polysaccharide biosynthesis tyrosine autokinase [K16692; EC 2.7.10.3]
- KQP88_02320: RNA polymerase sigma factor [K23514]
- KQP88_04650: sigma-70 family RNA polymerase sigma factor [K23514]
- KQP88_13610: sigma-70 family RNA polymerase sigma factor [K23514]
- KQP88_11710: sigma-70 family RNA polymerase sigma factor [K23514]
- KQP88_04625: sigma-70 family RNA polymerase sigma factor [K23514]
- KQP88_24370: sigma-70 family RNA polymerase sigma factor [K23514]
- KQP88_24375: FecR family protein [K07165]
- KQP88_02315: FecR family protein [K07165]
- KQP88_04645: FecR family protein [K07165]
- KQP88_05050: FecR domain-containing protein [K07165]
- KQP88_11715: FecR domain-containing protein [K07165]
- KQP88_13245: FecR family protein [K07165]
- KQP88_13615: FecR family protein [K07165]
- KQP88_13915: FecR family protein [K07165]
- KQP88_15530: FecR domain-containing protein [K07165]
- KQP88_04675: FecR family protein [K07165]
- KQP88_05655: FecR family protein [K07165]
- KQP88_04630: FecR family protein [K07165]
- KQP88_17605: response regulator [K20973; EC 2.7.13.3]
- KQP88_14475: response regulator [K20974; EC 2.7.13.3]
- KQP88_15880: Hpt domain-containing protein [K20976]
- KQP88_15885: fused response regulator/phosphatase [K20977]
- KQP88_15890: STAS domain-containing protein [K20978]
- flgM (KQP88_16080): flagellar biosynthesis anti-sigma factor FlgM [K02398]
